Pantothenate/CoA biosynthesis in Saccharospirillum mangrovi HK-33

Genome GCF_003367315.1 (Gammaproteobacteria); 7 of 13 orthologous groups present.

- PanB, Ketopantoate hydroxymethyltransferase (COG0413; EC 2.1.2.11): DW349_RS03970 (WP_108126240.1, 265 aa)
  (6R)-5,10-methylene-5,6,7,8-tetrahydrofolate + 3-methyl-2-oxobutanoate + H2O = 2-dehydropantoate + (6S)-5,6,7,8-tetrahydrofolate
- PanE, Ketopantoate reductase (COG1893; EC 1.1.1.169): DW349_RS10545 (WP_205323239.1, 298 aa)
  (R)-pantoate + NADP(+) = 2-dehydropantoate + NADPH + H(+)
- PanD, Aspartate 1-decarboxylase (COG0853; EC 4.1.1.11): DW349_RS03960 (WP_108126238.1, 126 aa)
  L-aspartate + H(+) = beta-alanine + CO2
- PanC, Pantothenate synthetase (pantoate--beta-alanine ligase, AMP-forming) (COG0414; EC 6.3.2.1): DW349_RS03965 (WP_108126239.1, 280 aa)
  (R)-pantoate + beta-alanine + ATP = (R)-pantothenate + AMP + diphosphate + H(+)
- CoaBC, Phosphopantothenoylcysteine synthetase (COG0452; EC 4.1.1.36;EC 6.3.2.5): DW349_RS00310 (WP_108125692.1, 404 aa)
  N-[(R)-4-phosphopantothenoyl]-L-cysteine + H(+) = (R)-4'-phosphopantetheine + CO2; (R)-4'-phosphopantothenate + L-cysteine + CTP = N-[(R)-4-phosphopantothenoyl]-L-cysteine + CMP + diphosphate + H(+)
- CoaD, Phosphopantetheine adenylyltransferase (COG0669; EC 2.7.7.3): DW349_RS04290 (WP_108126090.1, 163 aa)
  (R)-4'-phosphopantetheine + ATP + H(+) = 3'-dephospho-CoA + diphosphate
- CoaE, Dephospho-CoA kinase (COG0237; EC 2.7.1.24): DW349_RS04765 (WP_108126005.1, 205 aa)
  3'-dephospho-CoA + ATP = ADP + CoA + H(+)
Not found in this genome: GadA (COG0076), aPPS (COG1701), CoaA (COG1072), PanK (COG5146), PoK (COG1829), CAB4 (COG1019)
